# Base excision repair - Georgenia sp. TF02-10
KEGG pathway gew03410
Organism: Georgenia sp. TF02-10 (Prokaryotes > Bacteria > Actinomycetota > Georgenia)
Projected from a reference pathway through KEGG orthologs, so not all of it need apply to this organism.
Only part of this genome's gene assignments is listed here.
Class: Genetic Information Processing > Replication and repair

Base excision repair (BER) is the predominant DNA damage repair pathway for the processing of small base lesions, derived from oxidation and alkylation damages. BER is normally defined as DNA repair initiated by lesion-specific DNA glycosylases and completed by either of the two sub-pathways: short-patch BER where only one nucleotide is replaced and long-patch BER where 2-13 nucleotides are replaced. Each sub-pathway of BER relies on the formation of protein complexes that assemble at the site of the DNA lesion and facilitate repair in a coordinated fashion. This process of complex formation appears to provide an increase in specificity and efficiency to the BER pathway, thereby facilitating the maintenance of genome integrity by preventing the accumulation of highly toxic repair intermediates.

Genes:
* MF406_09045: DNA-3-methyladenine glycosylase I [K01246; EC 3.2.2.20]
* ligA (MF406_13200): DNA ligase (NAD+) [K01972; EC 6.5.1.2]
* polA (MF406_08180): DNA polymerase I [K02335; EC 2.7.7.7]
* MF406_16490: A/G-specific adenine glycosylase [K03575; EC 3.2.2.31]
* nth (MF406_02855): endonuclease III [K10773; EC 3.2.2.-, 4.2.99.18]
* MF406_08675: helix-turn-helix domain-containing protein [K13529; EC 3.2.2.21]
* MF406_05390: uracil-DNA glycosylase [K21929; EC 3.2.2.27]
